L-threonine biosynthesis in Sphingobacterium zhuxiongii

Class: Amino-acid biosynthesis. Proteins placed by automatic annotation (unreviewed entries).

Sub-pathway: L-threonine from L-aspartate
Step 1 of 5: aspartate kinase (EC 2.7.2.4). Genes: GFH32_08170 (A0A5Q0Q9T2), GFH32_06805 (A0A5Q0Q9T6)
  L-aspartate + ATP = 4-phospho-L-aspartate + ADP [RHEA:23776]
Step 1 of 5: aspartate kinase (EC 2.7.2.4); homoserine dehydrogenase (EC 1.1.1.3). Genes: thrA (GFH32_14040, A0A5Q0QBV7)
  L-aspartate + ATP = 4-phospho-L-aspartate + ADP [RHEA:23776]
  L-homoserine + NAD(+) = L-aspartate 4-semialdehyde + NADH + H(+) [RHEA:15757]
  L-homoserine + NADP(+) = L-aspartate 4-semialdehyde + NADPH + H(+) [RHEA:15761]
Step 2 of 5: aspartate-semialdehyde dehydrogenase (EC 1.2.1.11). Genes: asd (GFH32_01590, A0A5Q0Q6J7)
  L-aspartate 4-semialdehyde + phosphate + NADP(+) = 4-phospho-L-aspartate + NADPH + H(+) [RHEA:24284]
Step 3 of 5: homoserine dehydrogenase (EC 1.1.1.3). Genes: GFH32_05710 (A0A5Q0Q8L5)
  L-homoserine + NADP(+) = L-aspartate 4-semialdehyde + NADPH + H(+) [RHEA:15761]
Step 4 of 5: homoserine kinase (EC 2.7.1.39). Genes: thrB (GFH32_14035, A0A5Q0QDM8)
  L-homoserine + ATP = O-phospho-L-homoserine + ADP + H(+) [RHEA:13985]
Step 5 of 5: threonine synthase (EC 4.2.3.1). Genes: thrC (GFH32_14030, A0A5Q0QCS7)
  O-phospho-L-homoserine + H2O = L-threonine + phosphate [RHEA:10840]
